A KEGG organism pathway
Organism: Acinetobacter pseudolwoffii XMC5X702 (Prokaryotes > Bacteria > other Gammaproteobacteria > Moraxellales)
Derived from the reference map by orthology, which does not show that the pathway is active here.
Only part of this genome's gene assignments is listed here.

## Reactions
L-Tyrosine <=> 3-(4-Hydroxyphenyl)pyruvate. L-Tyrosine + 2-Oxoglutarate <=> 3-(4-Hydroxyphenyl)pyruvate + L-Glutamate (R00734, EC 2.6.1.9). Catalysed by histidinol-phosphate aminotransferase: hisC (LDO52_05040), hisC (LDO52_11460).

The pathway described above: Tyrosine metabolism - Acinetobacter pseudolwoffii XMC5X702
KEGG pathway apse00350
Class: Metabolism > Amino acid metabolism
